# Ubiquitin mediated proteolysis - Phyllopteryx taeniolatus (common seadragon)
KEGG pathway ptao04120
Organism: Phyllopteryx taeniolatus (common seadragon) (Eukaryotes > Animals > Fishes > other Teleostei)
Genes are placed on KEGG's reference pathway by orthology. The organism may not use every step.
Class: Genetic Information Processing > Folding, sorting and degradation

Protein ubiquitination plays an important role in eukaryotic cellular processes. It mainly functions as a signal for 26S proteasome dependent protein degradation. The addition of ubiquitin to proteins being degraded is performed by a reaction cascade consisting of three enzymes, named E1 (ubiquitin activating enzyme), E2 (ubiquitin conjugating enzyme), and E3 (ubiquitin ligase). Each E3 has specificity to its substrate, or proteins to be targeted by ubiquitination. Many E3s are discovered in eukaryotes and they are classified into four types: HECT type, U-box type, single RING-finger type, and multi-subunit RING-finger type. Multi-subunit RING-finger E3s are exemplified by cullin-Rbx E3s and APC/C. They consist of a RING-finger-containing subunit (RBX1 or RBX2) that functions to bind E2s, a scaffold-like cullin molecule, adaptor proteins, and a target recognizing subunit that binds substrates.

Genes:
* 133480936: ubiquitin-conjugating enzyme E2 R2-like [K02207; EC 2.3.2.23]
* ube2r2 (133483379): ubiquitin-conjugating enzyme E2 R2 isoform X1 [K02207; EC 2.3.2.23]
* cdc34b (133489435): cell division cycle 34 homolog (S. cerevisiae) b [K02207; EC 2.3.2.23]
* uba52 (133480350): ubiquitin-60S ribosomal protein L40 [K02927]
* rps27a (133485547): ubiquitin-40S ribosomal protein S27a [K02977]
* skp1 (133467195): S-phase kinase-associated protein 1 [K03094]
* traf6 (133471939): TNF receptor-associated factor 6 [K03175; EC 2.3.2.27]
* uba1 (133488080): ubiquitin-like modifier-activating enzyme 1 [K03178; EC 6.2.1.45]
* 133470271: cullin-1 [K03347]
* anapc1 (133485885): anaphase-promoting complex subunit 1 [K03348]
* anapc2 (133466398): anaphase-promoting complex subunit 2 [K03349]
* cdc27 (133465748): cell division cycle protein 27 homolog isoform X1 [K03350]
* anapc4 (133480905): LOW QUALITY PROTEIN: anaphase-promoting complex subunit 4 [K03351]
* anapc5 (133474623): anaphase-promoting complex subunit 5 isoform X1 [K03352]
* cdc16 (133486586): cell division cycle protein 16 homolog isoform X1 [K03353]
* anapc7 (133474730): anaphase-promoting complex subunit 7 [K03354]
* cdc23 (133467208): cell division cycle protein 23 homolog [K03355]
* anapc10 (133472675): anaphase-promoting complex subunit 10 isoform X1 [K03357]
* anapc11 (133476522): anaphase-promoting complex subunit 11 [K03358]
* cdc26 (133489928): anaphase-promoting complex subunit CDC26 [K03359]
* fbxw11a (133484532): F-box and WD repeat domain-containing 11-A isoform X1 [K03362]
* cdc20 (133489340): cell division cycle protein 20 homolog isoform X1 [K03363]
* 133481413: fizzy-related protein homolog isoform X1 [K03364]
* fzr1b (133488592): fizzy-related protein homolog isoform X1 [K03364]
* 133489108: fizzy-related protein homolog isoform X1 [K03364]
* rbx1 (133465743): E3 ubiquitin-protein ligase RBX1 [K03868; EC 2.3.2.32]
* cul3b (133481842): cullin-3b [K03869]
* 133489312: cullin-3-B-like isoform X1 [K03869]
* cul2 (133470390): cullin-2 isoform X1 [K03870]
* vhl (133483417): von Hippel-Lindau disease tumor suppressor [K03871]
* 133470118: elongin-C [K03872]
* 133465841: elongin-B-like isoform X1 [K03873]
* 133469811: elongin-B-like [K03873]
* 133480038: S-phase kinase-associated protein 2-like isoform X1 [K03875]
* 133480041: S-phase kinase-associated protein 2-like isoform X1 [K03875]
* 133480043: S-phase kinase-associated protein 2-like isoform X1 [K03875]
* skp2 (133489974): S-phase kinase-associated protein 2 [K03875]
* siah1 (133478636): E3 ubiquitin-protein ligase Siah1 [K04506; EC 2.3.2.27]
* ube2l3a (133464968): ubiquitin-conjugating enzyme E2 L3a [K04552; EC 2.3.2.23]
* ube2l3b (133475430): ubiquitin-conjugating enzyme E2 L3b [K04552; EC 2.3.2.23]
* ube2j2 (133483462): ubiquitin-conjugating enzyme E2 J2 [K04554; EC 2.3.2.23]
* ube2g2 (133470707): ubiquitin-conjugating enzyme E2 G2 isoform X1 [K04555; EC 2.3.2.23]
* ube2ka (133484851): ubiquitin-conjugating enzyme E2Ka (UBC1 homolog, yeast) isoform X1 [K04649; EC 2.3.2.23]
* smurf1 (133465777): E3 ubiquitin-protein ligase SMURF1 isoform X1 [K04678; EC 2.3.2.26]
* smurf2 (133465816): E3 ubiquitin-protein ligase SMURF2 [K04678; EC 2.3.2.26]
* 133477524: E3 ubiquitin-protein ligase SMURF2-like isoform X1 [K04678; EC 2.3.2.26]
* socs1a (133466490): suppressor of cytokine signaling 1a [K04694]
* 133477255: suppressor of cytokine signaling 1-like [K04694]
* 133466207: suppressor of cytokine signaling 3-like [K04696]
* socs3b (133469262): suppressor of cytokine signaling 3b [K04696]
* 133471078: E3 SUMO-protein ligase PIAS1-like isoform X1 [K04706; EC 2.3.2.-]
* pias1b (133478472): E3 SUMO-protein ligase PIAS1 isoform X1 [K04706; EC 2.3.2.-]
* 133467753: E3 ubiquitin-protein ligase CBL-like isoform X1 [K04707; EC 2.3.2.27]
* cbl (133481864): E3 ubiquitin-protein ligase CBL isoform X1 [K04707; EC 2.3.2.27]
* xiap (133484417): E3 ubiquitin-protein ligase XIAP [K04725; EC 2.3.2.27]
* wwp2 (133478762): NEDD4-like E3 ubiquitin-protein ligase WWP2 isoform X1 [K05630; EC 2.3.2.26]
* itchb (133475366): itchy E3 ubiquitin protein ligase b [K05632; EC 2.3.2.26]
* itcha (133484212): itchy E3 ubiquitin protein ligase a isoform X1 [K05632; EC 2.3.2.26]
* 133470565: NEDD4-like E3 ubiquitin-protein ligase WWP1 isoform X1 [K05633; EC 2.3.2.26]
* mdm2 (133471632): E3 ubiquitin-protein ligase Mdm2 [K06643; EC 2.3.2.27]
* ube2c (133483803): ubiquitin-conjugating enzyme E2 C isoform X1 [K06688; EC 2.3.2.23]
* 133469614: ubiquitin-conjugating enzyme E2 D2-like isoform X1 [K06689; EC 2.3.2.23]
* ube2d4 (133475545): ubiquitin-conjugating enzyme E2 D4 [K06689; EC 2.3.2.23]
* ube2d2 (133484749): ubiquitin-conjugating enzyme E2 D2 [K06689; EC 2.3.2.23]
* 133484912: ubiquitin-conjugating enzyme E2 2-like [K06689; EC 2.3.2.23]
* 133486239: ubiquitin-conjugating enzyme E2 D4-like isoform X1 [K06689; EC 2.3.2.23]
* 133488165: ubiquitin-conjugating enzyme E2 D3-like isoform X1 [K06689; EC 2.3.2.23]
* rhobtb4 (133474976): rho related BTB domain containing 4 isoform X1 [K07868]
* 133475032: rho-related BTB domain-containing protein 2-like [K07868]
* mid1 (133486816): E3 ubiquitin-protein ligase Midline-1 isoform X1 [K08285; EC 2.3.2.27]
* 133489198: E3 ubiquitin-protein ligase Midline-1-like isoform X1 [K08285; EC 2.3.2.27]
* 133467545: polyubiquitin-A-like isoform X1 [K08770]
* 133467564: LOW QUALITY PROTEIN: polyubiquitin-C-like [K08770]
* 133467565: polyubiquitin-C [K08770]
* stub1 (133469021): E3 ubiquitin-protein ligase CHIP [K09561; EC 2.3.2.27]
* fbxo2 (133483857): F-box only protein 2 isoform X1 [K10099]
* ddb2 (133478478): DNA damage-binding protein 2 [K10140]
* cop1 (133488798): E3 ubiquitin-protein ligase COP1 [K10143; EC 2.3.2.27]
* rchy1 (133474710): RING finger and CHY zinc finger domain-containing protein 1 [K10144; EC 2.3.2.27]
* 133472661: F-box/WD repeat-containing protein 7-like isoform X1 [K10260]
* fbxw7 (133476700): F-box/WD repeat-containing protein 7 isoform X1 [K10260]
* fbxw8 (133474795): F-box/WD repeat-containing protein 8 [K10264]
* fbxo4 (133475235): F-box only protein 4 isoform X1 [K10291]
* klhl13 (133466800): kelch-like protein 13 isoform X1 [K10447]
* si:rp71-68n21.9 (133486407): kelch-like protein 9 isoform X1 [K10447]
* keap1b (133477118): kelch-like ECH-associated protein 1B [K10456]
* keap1a (133487595): kelch-like ECH-associated protein 1A isoform X1 [K10456]
* ercc8 (133475256): DNA excision repair protein ERCC-8 isoform X1 [K10570]
* det1 (133478187): DET1 homolog isoform X1 [K10571]
* 133485117: ubiquitin-conjugating enzyme E2 A isoform X1 [K10573; EC 2.3.2.23]
* ube2al (133486627): ubiquitin conjugating enzyme E2 A, like isoform X1 [K10573; EC 2.3.2.23]
* ube2b (133467288): ubiquitin-conjugating enzyme E2 B isoform X1 [K10574; EC 2.3.2.23]
* 133465230: ubiquitin-conjugating enzyme E2 G1-like [K10575; EC 2.3.2.23]
* ube2g1a (133467576): ubiquitin-conjugating enzyme E2 G1a [K10575; EC 2.3.2.23]
* 133474734: ubiquitin-conjugating enzyme E2 G1-like [K10575; EC 2.3.2.23]
* ube2h (133471957): ubiquitin-conjugating enzyme E2 H [K10576; EC 2.3.2.23]
* 133477862: ubiquitin-conjugating enzyme E2 H-like isoform X1 [K10576; EC 2.3.2.23]
* 133466377: SUMO-conjugating enzyme UBC9-like [K10577]
* ube2ib (133469489): SUMO-conjugating enzyme UBC9-A [K10577]
* ube2j1 (133467944): ubiquitin-conjugating enzyme E2 J1 isoform X1 [K10578; EC 2.3.2.23]
* ube2m (133466416): NEDD8-conjugating enzyme Ubc12 [K10579; EC 2.3.2.34]
* ube2nb (133472259): ubiquitin-conjugating enzyme E2Nb isoform X1 [K10580; EC 2.3.2.23]
* ube2na (133477935): ubiquitin-conjugating enzyme E2Na [K10580; EC 2.3.2.23]
* ube2o (133477512): (E3-independent) E2 ubiquitin-conjugating enzyme UBE2O isoform X1 [K10581; EC 2.3.2.24]
* ube2ql1 (133471226): ubiquitin-conjugating enzyme E2Q-like protein 1 [K10582; EC 2.3.2.23]
* 133474203: ubiquitin-conjugating enzyme E2 Q2-like [K10582; EC 2.3.2.23]
* 133478578: ubiquitin-conjugating enzyme E2 Q2-like isoform X1 [K10582; EC 2.3.2.23]
* ube2s (133479637): ubiquitin-conjugating enzyme E2 S [K10583; EC 2.3.2.23]
* ube2z (133465862): ubiquitin-conjugating enzyme E2 Z isoform X1 [K10585; EC 2.3.2.23]
* birc6 (133485611): baculoviral IAP repeat-containing protein 6 isoform X1 [K10586; EC 2.3.2.23]
* ube3a (133481282): ubiquitin-protein ligase E3A isoform X1 [K10587; EC 2.3.2.26]
* 133483474: ubiquitin-protein ligase E3A isoform X1 [K10587; EC 2.3.2.26]
* ube3b (133475408): ubiquitin-protein ligase E3B isoform X1 [K10588; EC 2.3.2.26]
* ube3c (133470389): ubiquitin-protein ligase E3C [K10589; EC 2.3.2.26]
* trip12 (133482617): E3 ubiquitin-protein ligase TRIP12 isoform X1 [K10590; EC 2.3.2.26]
* nedd4a (133469461): E3 ubiquitin-protein ligase NEDD4-like isoform X1 [K10591; EC 2.3.2.26]
* huwe1 (133478624): E3 ubiquitin-protein ligase HUWE1 isoform X1 [K10592; EC 2.3.2.26]
* ubr5 (133480120): E3 ubiquitin-protein ligase UBR5 [K10593; EC 2.3.2.26]
* herc1 (133474476): probable E3 ubiquitin-protein ligase HERC1 isoform X1 [K10594; EC 2.3.2.26]
* herc2 (133480765): E3 ubiquitin-protein ligase HERC2 isoform X1 [K10595; EC 2.3.2.26]
* ube4a (133482155): ubiquitin conjugation factor E4 A isoform X1 [K10596; EC 2.3.2.27]
* ube4b (133482050): ubiquitin conjugation factor E4 B isoform X1 [K10597; EC 2.3.2.27]
* ppil2 (133474856): RING-type E3 ubiquitin-protein ligase PPIL2 [K10598; EC 5.2.1.8]
* prpf19 (133484790): pre-mRNA-processing factor 19 [K10599; EC 2.3.2.27]
* ubox5 (133475217): RING finger protein 37 [K10600; EC 2.3.2.27]
* syvn1 (133484349): E3 ubiquitin-protein ligase synoviolin isoform X1 [K10601; EC 2.3.2.27]
* 133479578: E3 ubiquitin-protein ligase NHLRC1-like [K10602; EC 2.3.2.27]
* aire (133488944): autoimmune regulator isoform X1 [K10603]
* mgrn1b (133466436): E3 ubiquitin-protein ligase MGRN1b isoform X1 [K10604; EC 2.3.2.27]
* 133469469: LOW QUALITY PROTEIN: breast cancer type 1 susceptibility protein homolog [K10605; EC 2.3.2.27]
* fancl (133485458): E3 ubiquitin-protein ligase FANCL [K10606; EC 2.3.2.27]
* trim32 (133490225): E3 ubiquitin-protein ligase TRIM32 [K10607; EC 2.3.2.27]
* trim37 (133467183): E3 ubiquitin-protein ligase TRIM37 isoform X1 [K10608; EC 2.3.2.27]
* cul4a (133472365): cullin-4A isoform X1 [K10609]
* cul4b (133484287): cullin-4B [K10609]
* ddb1 (133471678): DNA damage-binding protein 1 isoform X1 [K10610]
* rnf7 (133482430): RING-box protein 2 [K10611]
* 133467484: cullin-5 isoform X1 [K10612]
* herc4 (133485698): probable E3 ubiquitin-protein ligase HERC4 [K10615; EC 2.3.2.26]
* sae1 (133482061): SUMO-activating enzyme subunit 1 [K10684; EC 6.2.1.45]
* uba2 (133477692): SUMO-activating enzyme subunit 2 isoform X1 [K10685; EC 6.2.1.45]
* uba3 (133488540): NEDD8-activating enzyme E1 catalytic subunit isoform X1 [K10686; EC 6.2.1.64]
* ube2f (133486544): NEDD8-conjugating enzyme UBE2F [K10687; EC 2.3.2.34]
* ube2wb (133470582): probable ubiquitin-conjugating enzyme E2 W-B isoform X1 [K10688; EC 2.3.2.23, 2.3.2.25]
* uba6 (133477036): ubiquitin-like modifier-activating enzyme 6 isoform X1 [K10699; EC 6.2.1.45]
* anapc13 (133478649): anaphase-promoting complex subunit 13 [K12456]
* nedd4l (133465259): E3 ubiquitin-protein ligase NEDD4-like isoform X1 [K13305; EC 2.3.2.26]
* birc2 (133467404): baculoviral IAP repeat-containing protein 2 isoform X1 [K16060]
* birc7 (133470315): baculoviral IAP repeat-containing protein 7 [K16061]
* pias2 (133475466): E3 SUMO-protein ligase PIAS2 [K16063; EC 2.3.2.-]
* pias4a (133480961): E3 SUMO-protein ligase PIAS4-A isoform X1 [K16065; EC 2.3.2.27]
* ube2e2 (133479916): ubiquitin-conjugating enzyme E2 E2 [K20217; EC 2.3.2.23]
* 133479917: ubiquitin-conjugating enzyme E2 E1 isoform X1 [K20217; EC 2.3.2.23]
* cblc (133479118): E3 ubiquitin-protein ligase CBL-C isoform X1 [K22518; EC 2.3.2.27]
* anapc15 (133482584): anaphase-promoting complex subunit 15 [K25228]
* anapc16 (133469043): anaphase-promoting complex subunit 16 [K25229]
